Exopolysaccharide biosynthesis - Mycolicibacterium diernhoferi
KEGG pathway mdf00543
Organism: Mycolicibacterium diernhoferi (Prokaryotes > Bacteria > Actinomycetota > Mycolicibacterium)
Projected from a reference pathway through KEGG orthologs, so not all of it need apply to this organism.
Class: Metabolism > Glycan biosynthesis and metabolism

[Genes]
K0O62_25600: glycosyltransferase family 4 protein [K03208]
K0O62_25530: colanic acid biosynthesis acetyltransferase [K03818; EC 2.3.1.-]
K0O62_21165: undecaprenyl/decaprenyl-phosphate alpha-N-acetylglucosaminyl 1-phosphate transferase [K02851; EC 2.7.8.33, 2.7.8.35]
K0O62_05205: glycosyltransferase [K20999]
K0O62_07825: glycosyltransferase [K20999]
K0O62_25510: serine acetyltransferase [K00640; EC 2.3.1.30]
